Organism: Zoysia japonica ssp. nagirizaki
Source: MapMan bin assignment (PLAZA 5.0)

Genes assigned to this bin (1):
- Zjn_sc00011.1.g03690.1.sm.mkhc

MapMan bin: Solute transport > carrier-mediated transport > MFS superfamily > SP family > hexose transporter (SGB/GlcT)
Identifier: 24.2.2.1.1
Parent bin: Solute transport > carrier-mediated transport > MFS superfamily > SP family
